Regulon: Sevir.5G147800 targets
Species: Setaria viridis
Database: PlantRegMap
Method: promoter motif matches that lie in conserved elements or pass the FunTFBS conservation filter

Targets with a functional binding site (FunTFBS) (35):
Sevir.1G068600, Sevir.1G072000, Sevir.1G226700, Sevir.2G006800, Sevir.2G009400, Sevir.2G058500, Sevir.2G197100, Sevir.2G292000, Sevir.2G402800, Sevir.3G008000, Sevir.3G008100, Sevir.3G040100, Sevir.3G113300, Sevir.3G130700, Sevir.3G148500, Sevir.3G179400, Sevir.4G089800, Sevir.4G097300, Sevir.4G196700, Sevir.5G185700, Sevir.5G433500, Sevir.6G023400, Sevir.6G072000, Sevir.7G207800, Sevir.7G305100,
Sevir.8G024700, Sevir.8G076500, Sevir.8G178100, Sevir.8G195400, Sevir.9G042600, Sevir.9G122400, Sevir.9G401300, Sevir.9G466200, Sevir.9G574400, Sevir.9G575600

Targets with a motif in a conserved element (136):
Sevir.1G030900 Sevir.1G043000 Sevir.1G048500 Sevir.1G068400 Sevir.1G068800 Sevir.1G090800 Sevir.1G100300 Sevir.1G154300 Sevir.1G161000 Sevir.1G177600 Sevir.1G184300 Sevir.1G184400 Sevir.1G203200 Sevir.1G225700 Sevir.1G253400 Sevir.1G253500 Sevir.1G264400 Sevir.1G284400 Sevir.1G288200 Sevir.1G293600 Sevir.1G294100 Sevir.1G306000 Sevir.1G320600 Sevir.1G335300 Sevir.1G353600
Sevir.1G358200 Sevir.1G359100 Sevir.1G360700 Sevir.1G370500 Sevir.2G061900 Sevir.2G141500 Sevir.2G237400 Sevir.2G252500 Sevir.2G322100 Sevir.2G354000 Sevir.2G356600 Sevir.2G366000 Sevir.2G371100 Sevir.2G395300 Sevir.2G406400 Sevir.2G407000 Sevir.3G000100 Sevir.3G020500 Sevir.3G080800 Sevir.3G121200 Sevir.3G124000 Sevir.3G170500 Sevir.3G174400 Sevir.3G177800 Sevir.3G216400
Sevir.3G263400 Sevir.3G311700 Sevir.3G338400 Sevir.3G364700 Sevir.3G383300 Sevir.3G398800 Sevir.4G009400 Sevir.4G015400 Sevir.4G038000 Sevir.4G118700 Sevir.4G197800 Sevir.4G202100 Sevir.4G208300 Sevir.4G226400 Sevir.4G226500 Sevir.4G288300 Sevir.4G290700 Sevir.5G018000 Sevir.5G079800 Sevir.5G088700 Sevir.5G114700 Sevir.5G145900 Sevir.5G185300 Sevir.5G226600 Sevir.5G400900
Sevir.5G403600 Sevir.5G412600 Sevir.5G427300 Sevir.5G469700 Sevir.6G048800 Sevir.6G049200 Sevir.6G049300 Sevir.6G066100 Sevir.6G067900 Sevir.6G083800 Sevir.6G099400 Sevir.6G160500 Sevir.6G226400 Sevir.6G243800 Sevir.6G252400 Sevir.6G257900 Sevir.7G065700 Sevir.7G120800 Sevir.7G155400 Sevir.7G166500 Sevir.7G194000 Sevir.7G211300 Sevir.7G226300 Sevir.7G233100 Sevir.7G243300
Sevir.7G318700 Sevir.8G078700 Sevir.8G105200 Sevir.8G131500 Sevir.8G168900 Sevir.8G174200 Sevir.8G224500 Sevir.9G010300 Sevir.9G012600 Sevir.9G052900 Sevir.9G074400 Sevir.9G078100 Sevir.9G096300 Sevir.9G106100 Sevir.9G114700 Sevir.9G117900 Sevir.9G161000 Sevir.9G202800 Sevir.9G205300 Sevir.9G228400 Sevir.9G236700 Sevir.9G250700 Sevir.9G308000 Sevir.9G319400 Sevir.9G346500
Sevir.9G406700 Sevir.9G412300 Sevir.9G422100 Sevir.9G453000 Sevir.9G469700 Sevir.9G477300 Sevir.9G523300 Sevir.9G529500 Sevir.9G554100 Sevir.9G557300 Sevir.9G566400
